Path2Models BMID000000142071: Terpenoid backbone biosynthesis
Organism: Cyanobacterium stanieri (strain ATCC 29140 / PCC 7202)
18 reactions and 12 genes.
The model assigns no subsystems; reactions are grouped by the KEGG pathway of their KEGG reaction, so a group may be only a fragment of its pathway. Arrows are two-way because the pipeline did not curate directions.

1. 1-Deoxy-D-xylulose-5-phosphate pyruvate-lyase (carboxylating) (MNXR1819_i), EC 2.2.1.7
   H(+) + pyruvate + D-glyceraldehyde 3-phosphate <=> CO(2) + 1-deoxy-D-xylulose 5-phosphate(2-)  (intracellular)
   Genes: Cyast_1509
   KEGG R05636

2. 1-Deoxy-D-xylulose-5-phosphate isomeroreductase (MNXR1818_i), EC 1.1.1.267
   H(+) + NADPH + 1-deoxy-D-xylulose 5-phosphate(2-) <=> 2-C-methyl-D-erythritol 4-phosphate(2-) + NADP(+)  (intracellular)
   Genes: Cyast_2118
   KEGG R05688

3. CTP: 2-C-Methyl-D-erythritol 4-phosphate cytidylyltransferase (MNXR3483_i), EC 2.7.7.60
   H(+) + diphosphate(3-) + 4-CDP-2-C-methyl-D-erythritol(2-) <=> H(+) + 2-C-methyl-D-erythritol 4-phosphate(2-) + CTP(3-)  (intracellular)
   Genes: Cyast_2665
   KEGG R05633

4. dimethyallyl diphosphate:NADP+ oxidoreductase (MNXR57608_i), EC 1.17.1.2
   Dimethylallyl diphosphate + H2O + NADP(+) <=> H(+) + NADPH + 1-hydroxy-2-methyl-2-(E)-butenyl 4-diphosphate  (intracellular)
   Genes: Cyast_2221
   KEGG R07219

5. (E)-4-hydroxy-3-methylbut-2-en-1-yl-diphosphate:oxidized ferredoxin oxidoreductase (hydrating) (MNXR57061_i), EC 1.17.7.1
   H(+) + 2-C-methyl-D-erythritol 2,4-cyclic diphosphate(2-) + 2 reduced ferredoxin <=> 2 oxidized ferredoxin + H2O + 1-hydroxy-2-methyl-2-(E)-butenyl 4-diphosphate  (intracellular)
   Genes: Cyast_1551
   KEGG R08689

6. R08210 (MNXR55241_i), EC 1.17.1.2
   Dimethylallyl diphosphate + H2O + NAD(+) <=> H(+) + NADH(2-) + 1-hydroxy-2-methyl-2-(E)-butenyl 4-diphosphate  (intracellular)
   Genes: Cyast_2221
   KEGG R08210

7. isopentenyl-diphosphate:NAD(P)+ oxidoreductase (MNXR57060_i), EC 1.17.1.2
   H2O + NADP(+) + Isopentenyl diphosphate <=> H(+) + NADPH + 1-hydroxy-2-methyl-2-(E)-butenyl 4-diphosphate  (intracellular)
   Genes: Cyast_2221
   KEGG R05884

8. isopentenyl-diphosphate:NAD+ oxidoreductase (MNXR55660_i), EC 1.17.1.2
   H2O + NAD(+) + Isopentenyl diphosphate <=> H(+) + NADH(2-) + 1-hydroxy-2-methyl-2-(E)-butenyl 4-diphosphate  (intracellular)
   Genes: Cyast_2221
   KEGG R08209

9. geranylgeranyl reductase (MNXR56321_i), EC 1.3.1.83
   H(+) + Geranylgeranyl diphosphate + 3 NADPH <=> 3 NADP(+) + Phytyl diphosphate  (intracellular)
   Genes: Cyast_1975
   KEGG R02063

10. ATP:4-(Cytidine 5'-diphospho)-2-C-methyl-D-erythritol 2-phosphotransferase (MNXR1102_i), EC 2.7.1.148
   H(+) + 4-CDP-2-C-methyl-D-erythritol 2-phosphate + ADP <=> 4-CDP-2-C-methyl-D-erythritol(2-) + ATP  (intracellular)
   Genes: Cyast_0177
   KEGG R05634

11. 2-Phospho-4-(cytidine 5'-diphospho)-2-C-methyl-D-erythritol CMP-lyase (cyclizing) (MNXR3474_i), EC 4.6.1.12
   4-CDP-2-C-methyl-D-erythritol 2-phosphate <=> 2-C-methyl-D-erythritol 2,4-cyclic diphosphate(2-) + CMP  (intracellular)
   Genes: Cyast_0258
   KEGG R05637

12. Isopentenyl-diphosphate delta3-delta2-isomerase (MNXR55657_i), EC 5.3.3.2
   Dimethylallyl diphosphate <=> Isopentenyl diphosphate  (intracellular)
   Genes: Cyast_0615
   KEGG R01123

13. GPPSYN-RXN (MNXR55238_i), EC 2.5.1.1, 2.5.1.10, 2.5.1.29
   Dimethylallyl diphosphate + Isopentenyl diphosphate <=> Geranyl diphosphate + diphosphate(3-)  (intracellular)
   Genes: Cyast_0776
   KEGG R01658

14. Geranyl-diphosphate:isopentenyl-diphosphate geranyltrans-transferase (MNXR55607_i), EC 2.5.1.1, 2.5.1.10, 2.5.1.29
   Geranyl diphosphate + Isopentenyl diphosphate <=> diphosphate(3-) + Farnesyl diphosphate  (intracellular)
   Genes: Cyast_0776
   KEGG R02003

15. (2E,6E)-farnesyl-diphosphate:isopentenyl-diphosphate cistransferase (adding 8 isopentenyl units) (MNXR55990_i), EC 2.5.1.31
   Farnesyl diphosphate + 8 Isopentenyl diphosphate <=> 8 diphosphate(3-) + Undecaprenyl diphosphate  (intracellular)
   Genes: Cyast_0566
   KEGG R06447

16. trans,trans-Farnesyl-diphosphate:isopentenyl-diphosphate farnesyltranstransferase (MNXR55435_i), EC 2.5.1.29
   Farnesyl diphosphate + Isopentenyl diphosphate <=> diphosphate(3-) + Geranylgeranyl diphosphate  (intracellular)
   Genes: Cyast_0776
   KEGG R02061

17. geranylgeranyl-diphosphate:isopentenyl-diphosphate transtransferase (adding 5 isopentenyl units) (MNXR57408_i), EC 2.5.1.85
   H(+) + Geranylgeranyl diphosphate + 5 Isopentenyl diphosphate <=> 5 diphosphate(3-) + Solanesyl diphosphate  (intracellular)
   Genes: Cyast_2152
   KEGG R09251

18. geranyl-diphosphate:isopentenyl-diphosphate transtransferase (adding 7 isopentenyl units) (MNXR57407_i), EC 2.5.1.84
   H(+) + Geranyl diphosphate + 7 Isopentenyl diphosphate <=> 7 diphosphate(3-) + Solanesyl diphosphate  (intracellular)
   Genes: Cyast_2152
   KEGG R09250

Genes: Cyast_1509, Cyast_2118, Cyast_2665, Cyast_0177, Cyast_0258, Cyast_1551, Cyast_2221, Cyast_0615, Cyast_0776, Cyast_0566, Cyast_1975, Cyast_2152